Fatty acid degradation - Thalassotalea nanhaiensis
KEGG pathway tnn00071
Organism: Thalassotalea nanhaiensis (Prokaryotes > Bacteria > other Gammaproteobacteria > Thalassotalea)
The steps and any description are KEGG's general ones. This genome's genes are matched to them by orthology.
Only part of this genome's gene assignments is listed here.
Class: Metabolism > Lipid metabolism

[beta-Oxidation (module M00087, complete in this genome)]
1. Palmitoyl-CoA => trans-Hexadec-2-enoyl-CoA. Palmitoyl-CoA + FAD <=> trans-Hexadec-2-enoyl-CoA + FADH2 (R01279, EC 1.3.99.-). Catalysed by acyl-CoA dehydrogenase: fadE (RI845_11145).
2. trans-Hexadec-2-enoyl-CoA <=> (S)-3-Hydroxyhexadecanoyl-CoA. (S)-3-Hydroxyhexadecanoyl-CoA <=> trans-Hexadec-2-enoyl-CoA + H2O (R04738, EC 4.2.1.17). Catalysed by 3-hydroxyacyl-CoA dehydrogenase / enoyl-CoA hydratase / 3-hydroxybutyryl-CoA epimerase: fadJ (RI845_05335); 3-hydroxyacyl-CoA dehydrogenase / enoyl-CoA hydratase / 3-hydroxybutyryl-CoA epimerase / enoyl-CoA isomerase: fadB (RI845_03605).
3. (S)-3-Hydroxyhexadecanoyl-CoA <=> 3-Oxopalmitoyl-CoA. (S)-3-Hydroxyhexadecanoyl-CoA + NAD+ <=> 3-Oxopalmitoyl-CoA + NADH + H+ (R04737, EC 1.1.1.35). Catalysed by 3-hydroxyacyl-CoA dehydrogenase / enoyl-CoA hydratase / 3-hydroxybutyryl-CoA epimerase: fadJ; 3-hydroxyacyl-CoA dehydrogenase / enoyl-CoA hydratase / 3-hydroxybutyryl-CoA epimerase / enoyl-CoA isomerase: fadB.
4. 3-Oxopalmitoyl-CoA <=> Tetradecanoyl-CoA + Acetyl-CoA. Tetradecanoyl-CoA + Acetyl-CoA <=> CoA + 3-Oxopalmitoyl-CoA (R03991, EC 2.3.1.16). Catalysed by acetyl-CoA acyltransferase: fadA (RI845_03610), fadI (RI845_05330).
5. Tetradecanoyl-CoA => trans-Tetradec-2-enoyl-CoA. Tetradecanoyl-CoA + FAD <=> trans-Tetradec-2-enoyl-CoA + FADH2 (R03990, EC 1.3.99.-). Catalysed by acyl-CoA dehydrogenase: fadE.
6. trans-Tetradec-2-enoyl-CoA <=> (S)-3-Hydroxytetradecanoyl-CoA. (S)-3-Hydroxytetradecanoyl-CoA <=> trans-Tetradec-2-enoyl-CoA + H2O (R04740, EC 4.2.1.17). Catalysed by 3-hydroxyacyl-CoA dehydrogenase / enoyl-CoA hydratase / 3-hydroxybutyryl-CoA epimerase: fadJ; 3-hydroxyacyl-CoA dehydrogenase / enoyl-CoA hydratase / 3-hydroxybutyryl-CoA epimerase / enoyl-CoA isomerase: fadB.
7. (S)-3-Hydroxytetradecanoyl-CoA <=> 3-Oxotetradecanoyl-CoA. (S)-3-Hydroxytetradecanoyl-CoA + NAD+ <=> 3-Oxotetradecanoyl-CoA + NADH (R04739, EC 1.1.1.35). Catalysed by 3-hydroxyacyl-CoA dehydrogenase / enoyl-CoA hydratase / 3-hydroxybutyryl-CoA epimerase: fadJ; 3-hydroxyacyl-CoA dehydrogenase / enoyl-CoA hydratase / 3-hydroxybutyryl-CoA epimerase / enoyl-CoA isomerase: fadB.
8. 3-Oxotetradecanoyl-CoA <=> Lauroyl-CoA + Acetyl-CoA. Lauroyl-CoA + Acetyl-CoA <=> CoA + 3-Oxotetradecanoyl-CoA (R03858, EC 2.3.1.16). Catalysed by acetyl-CoA acyltransferase: fadA, fadI.
9. Lauroyl-CoA => 2-trans-Dodecenoyl-CoA. Lauroyl-CoA + FAD <=> 2-trans-Dodecenoyl-CoA + FADH2 (R03857, EC 1.3.99.-). Catalysed by acyl-CoA dehydrogenase: fadE.
10. 2-trans-Dodecenoyl-CoA <=> (S)-3-Hydroxydodecanoyl-CoA. (S)-3-Hydroxydodecanoyl-CoA <=> 2-trans-Dodecenoyl-CoA + H2O (R04170, EC 4.2.1.17). Catalysed by 3-hydroxyacyl-CoA dehydrogenase / enoyl-CoA hydratase / 3-hydroxybutyryl-CoA epimerase: fadJ; 3-hydroxyacyl-CoA dehydrogenase / enoyl-CoA hydratase / 3-hydroxybutyryl-CoA epimerase / enoyl-CoA isomerase: fadB.
11. (S)-3-Hydroxydodecanoyl-CoA <=> 3-Oxododecanoyl-CoA. (S)-3-Hydroxydodecanoyl-CoA + NAD+ <=> 3-Oxododecanoyl-CoA + NADH + H+ (R04741, EC 1.1.1.35). Catalysed by 3-hydroxyacyl-CoA dehydrogenase / enoyl-CoA hydratase / 3-hydroxybutyryl-CoA epimerase: fadJ; 3-hydroxyacyl-CoA dehydrogenase / enoyl-CoA hydratase / 3-hydroxybutyryl-CoA epimerase / enoyl-CoA isomerase: fadB.
12. 3-Oxododecanoyl-CoA <=> Decanoyl-CoA + Acetyl-CoA. Decanoyl-CoA + Acetyl-CoA <=> CoA + 3-Oxododecanoyl-CoA (R04742, EC 2.3.1.16). Catalysed by acetyl-CoA acyltransferase: fadA, fadI.
13. Decanoyl-CoA => trans-Dec-2-enoyl-CoA. Decanoyl-CoA + FAD <=> trans-Dec-2-enoyl-CoA + FADH2 (R04754, EC 1.3.99.-). Catalysed by acyl-CoA dehydrogenase: fadE.
14. trans-Dec-2-enoyl-CoA <=> (S)-Hydroxydecanoyl-CoA. (S)-Hydroxydecanoyl-CoA <=> trans-Dec-2-enoyl-CoA + H2O (R04744, EC 4.2.1.17). Catalysed by 3-hydroxyacyl-CoA dehydrogenase / enoyl-CoA hydratase / 3-hydroxybutyryl-CoA epimerase: fadJ; 3-hydroxyacyl-CoA dehydrogenase / enoyl-CoA hydratase / 3-hydroxybutyryl-CoA epimerase / enoyl-CoA isomerase: fadB.
15. (S)-Hydroxydecanoyl-CoA <=> 3-Oxodecanoyl-CoA. Reaction R04743.
16. 3-Oxodecanoyl-CoA <=> Octanoyl-CoA + Acetyl-CoA. Octanoyl-CoA + Acetyl-CoA <=> CoA + 3-Oxodecanoyl-CoA (R03778, EC 2.3.1.16). Catalysed by acetyl-CoA acyltransferase: fadA, fadI.
17. Octanoyl-CoA => trans-Oct-2-enoyl-CoA. Octanoyl-CoA + FAD <=> trans-Oct-2-enoyl-CoA + FADH2 (R03777, EC 1.3.99.-). Catalysed by acyl-CoA dehydrogenase: fadE.
18. trans-Oct-2-enoyl-CoA <=> (S)-3-Hydroxyoctanoyl-CoA. (S)-3-Hydroxyoctanoyl-CoA <=> trans-Oct-2-enoyl-CoA + H2O (R04746, EC 4.2.1.17). Catalysed by 3-hydroxyacyl-CoA dehydrogenase / enoyl-CoA hydratase / 3-hydroxybutyryl-CoA epimerase: fadJ; 3-hydroxyacyl-CoA dehydrogenase / enoyl-CoA hydratase / 3-hydroxybutyryl-CoA epimerase / enoyl-CoA isomerase: fadB.
19. (S)-3-Hydroxyoctanoyl-CoA <=> 3-Oxooctanoyl-CoA. (S)-3-Hydroxyoctanoyl-CoA + NAD+ <=> 3-Oxooctanoyl-CoA + NADH + H+ (R04745, EC 1.1.1.35). Catalysed by 3-hydroxyacyl-CoA dehydrogenase / enoyl-CoA hydratase / 3-hydroxybutyryl-CoA epimerase: fadJ; 3-hydroxyacyl-CoA dehydrogenase / enoyl-CoA hydratase / 3-hydroxybutyryl-CoA epimerase / enoyl-CoA isomerase: fadB.
20. 3-Oxooctanoyl-CoA <=> Hexanoyl-CoA + Acetyl-CoA. Hexanoyl-CoA + Acetyl-CoA <=> CoA + 3-Oxooctanoyl-CoA (R04747, EC 2.3.1.16). Catalysed by acetyl-CoA acyltransferase: fadA, fadI.
21. Hexanoyl-CoA => trans-Hex-2-enoyl-CoA. Hexanoyl-CoA + FAD <=> trans-Hex-2-enoyl-CoA + FADH2 (R04751, EC 1.3.8.1, 1.3.99.-). Catalysed by butyryl-CoA dehydrogenase: RI845_12525; acyl-CoA dehydrogenase: fadE.
22. trans-Hex-2-enoyl-CoA <=> (S)-Hydroxyhexanoyl-CoA. (S)-Hydroxyhexanoyl-CoA <=> trans-Hex-2-enoyl-CoA + H2O (R04749, EC 4.2.1.17). Catalysed by 3-hydroxyacyl-CoA dehydrogenase / enoyl-CoA hydratase / 3-hydroxybutyryl-CoA epimerase: fadJ; 3-hydroxyacyl-CoA dehydrogenase / enoyl-CoA hydratase / 3-hydroxybutyryl-CoA epimerase / enoyl-CoA isomerase: fadB.
23. (S)-Hydroxyhexanoyl-CoA <=> 3-Oxohexanoyl-CoA. (S)-Hydroxyhexanoyl-CoA + NAD+ <=> 3-Oxohexanoyl-CoA + NADH + H+ (R04748, EC 1.1.1.35). Catalysed by 3-hydroxyacyl-CoA dehydrogenase / enoyl-CoA hydratase / 3-hydroxybutyryl-CoA epimerase: fadJ; 3-hydroxyacyl-CoA dehydrogenase / enoyl-CoA hydratase / 3-hydroxybutyryl-CoA epimerase / enoyl-CoA isomerase: fadB.
24. 3-Oxohexanoyl-CoA <=> Butanoyl-CoA + Acetyl-CoA. Acetyl-CoA + Butanoyl-CoA <=> CoA + 3-Oxohexanoyl-CoA (R01177, EC 2.3.1.16, 2.3.1.9). Catalysed by acetyl-CoA C-acetyltransferase: RI845_06995; acetyl-CoA acyltransferase: fadA, fadI.
25. Butanoyl-CoA => Crotonoyl-CoA. Butanoyl-CoA + FAD <=> FADH2 + Crotonoyl-CoA (R01175, EC 1.3.8.1, 1.3.99.-). Catalysed by butyryl-CoA dehydrogenase: RI845_12525; acyl-CoA dehydrogenase: fadE.
26. Crotonoyl-CoA <=> (S)-3-Hydroxybutanoyl-CoA. (S)-3-Hydroxybutanoyl-CoA <=> Crotonoyl-CoA + H2O (R03026, EC 4.2.1.17). Catalysed by 3-hydroxyacyl-CoA dehydrogenase / enoyl-CoA hydratase / 3-hydroxybutyryl-CoA epimerase: fadJ; 3-hydroxyacyl-CoA dehydrogenase / enoyl-CoA hydratase / 3-hydroxybutyryl-CoA epimerase / enoyl-CoA isomerase: fadB.
27. (S)-3-Hydroxybutanoyl-CoA <=> Acetoacetyl-CoA. (S)-3-Hydroxybutanoyl-CoA + NAD+ <=> Acetoacetyl-CoA + NADH + H+ (R01975, EC 1.1.1.35). Catalysed by 3-hydroxyacyl-CoA dehydrogenase / enoyl-CoA hydratase / 3-hydroxybutyryl-CoA epimerase: fadJ; 3-hydroxyacyl-CoA dehydrogenase / enoyl-CoA hydratase / 3-hydroxybutyryl-CoA epimerase / enoyl-CoA isomerase: fadB.
28. Acetoacetyl-CoA <=> Acetyl-CoA. 2 Acetyl-CoA <=> CoA + Acetoacetyl-CoA (R00238, EC 2.3.1.16, 2.3.1.9). Catalysed by acetyl-CoA C-acetyltransferase: RI845_06995; acetyl-CoA acyltransferase: fadA, fadI.

[Further reactions]
  Hexadecanoic acid <=> Palmitoyl-CoA. ATP + Hexadecanoic acid + CoA <=> AMP + Palmitoyl-CoA + Diphosphate (R01280, EC 6.2.1.3). Catalysed by long-chain-fatty-acid---CoA ligase: fadD (RI845_07130), RI845_13390.
  (S)-3-Hydroxybutanoyl-CoA <=> (R)-3-Hydroxybutanoyl-CoA (R03276, EC 5.1.2.3). Catalysed by 3-hydroxyacyl-CoA dehydrogenase / enoyl-CoA hydratase / 3-hydroxybutyryl-CoA epimerase: fadJ; 3-hydroxyacyl-CoA dehydrogenase / enoyl-CoA hydratase / 3-hydroxybutyryl-CoA epimerase / enoyl-CoA isomerase: fadB.
  Glutaryl-CoA => Crotonoyl-CoA. Glutaryl-CoA + FAD <=> FADH2 + Crotonoyl-CoA + CO2 (R02487, EC 1.3.8.6). Catalysed by glutaryl-CoA dehydrogenase: RI845_14660.
  cis,cis-3,6-Dodecadienoyl-CoA <=> trans,cis-Lauro-2,6-dienoyl-CoA (R04756, EC 5.3.3.8). Catalysed by 3-hydroxyacyl-CoA dehydrogenase / enoyl-CoA hydratase / 3-hydroxybutyryl-CoA epimerase / enoyl-CoA isomerase: fadB.
  Aldehyde <=> Fatty acid. Aldehyde + NAD+ + H2O <=> Fatty acid + NADH + H+ (R00631, EC 1.2.1.3). Catalysed by aldehyde dehydrogenase (NAD+): RI845_13055.

[Modules complete in this genome]
  beta-Oxidation, acyl-CoA synthesis (M00086)
  beta-Oxidation (M00087)
